Fatty acid biosynthesis in Ligilactobacillus aviarius

Class: Lipid metabolism. Proteins placed by automatic annotation (unreviewed entries).

Member: beta-ketoacyl-[acyl-carrier-protein] synthase III (EC 2.3.1.180). Genes: fabH (LAV01_06230, A0A510WT80), fabH (LAV01_04620, A0A510WYW6)
  malonyl-[ACP] + acetyl-CoA + H(+) = 3-oxobutanoyl-[ACP] + CO2 + CoA [RHEA:12080]
Member: 3-oxoacyl-[acyl-carrier-protein] reductase (EC 1.1.1.100). Genes: fabG (LAV01_04590, A0A510WSQ9)
  a (3R)-hydroxyacyl-[ACP] + NADP(+) = a 3-oxoacyl-[ACP] + NADPH + H(+) [RHEA:17397]
Member: beta-ketoacyl-[acyl-carrier-protein] synthase I (EC 2.3.1.41); beta-ketoacyl-[acyl-carrier-protein] synthase II (EC 2.3.1.179). Genes: fabB (LAV01_04580, A0A510WR13)
  a fatty acyl-[ACP] + malonyl-[ACP] + H(+) = a 3-oxoacyl-[ACP] + holo-[ACP] + CO2 [RHEA:22836]
  (9Z)-hexadecenoyl-[ACP] + malonyl-[ACP] + H(+) = 3-oxo-(11Z)-octadecenoyl-[ACP] + holo-[ACP] + CO2 [RHEA:55040]
Other members. Genes: acpP (LAV01_01050, A0A510WPY1), acpP (LAV01_04610, A0A510WQY8), accB (LAV01_04570, A0A510WUD7)
